L-proline degradation into L-glutamate in Mycobacterium basiliense

Class: Amino-acid degradation. Proteins placed by automatic annotation (unreviewed entries).

Sub-pathway: L-glutamate from L-proline
Step 1 of 2: proline dehydrogenase (EC 1.5.5.2). Genes: fadM (MB901379_03717, A0A3S5D001)
  L-proline + a quinone = (S)-1-pyrroline-5-carboxylate + a quinol + H(+) [RHEA:23784]
Step 2 of 2: L-glutamate gamma-semialdehyde dehydrogenase (EC 1.2.1.88). Genes: rocA1 (MB901379_03718, A0A447GI75)
  L-glutamate 5-semialdehyde + NAD(+) + H2O = L-glutamate + NADH + 2 H(+) [RHEA:30235]
